# Solute transport > primary active transport > V-type ATPase complex > peripheral V1 subcomplex > subunit A

Organism: Glycine max
Source: MapMan bin assignment (MapMan store resource 533)

Genes assigned to this bin (2):
- LOC100775727 (V-type proton ATPase catalytic subunit A-like)
- LOC100814929 (V-type proton ATPase catalytic subunit A)

Identifier: 24.1.1.2.1
Parent bin: Solute transport > primary active transport > V-type ATPase complex > peripheral V1 subcomplex
